Dimethylallyl diphosphate biosynthesis in Streptomyces hundungensis

Class: Isoprenoid biosynthesis. Proteins placed by automatic annotation (unreviewed entries).

Sub-pathway: dimethylallyl diphosphate from (2E)-4-hydroxy-3-methylbutenyl diphosphate
Step 1 of 1: 4-hydroxy-3-methylbut-2-enyl diphosphate reductase (EC 1.17.7.4). Genes: ispH1 (DWB77_02895, A0A387HJZ5)
  dimethylallyl diphosphate + 2 oxidized [2Fe-2S]-[ferredoxin] + H2O = (2E)-4-hydroxy-3-methylbut-2-enyl diphosphate + 2 reduced [2Fe-2S]-[ferredoxin] + 2 H(+) [RHEA:24825]
  isopentenyl diphosphate + 2 oxidized [2Fe-2S]-[ferredoxin] + H2O = (2E)-4-hydroxy-3-methylbut-2-enyl diphosphate + 2 reduced [2Fe-2S]-[ferredoxin] + 2 H(+) [RHEA:24488]

Sub-pathway: dimethylallyl diphosphate from isopentenyl diphosphate
Step 1 of 1: isopentenyl-diphosphate Delta-isomerase (EC 5.3.3.2). Genes: idi (DWB77_01418, A0A387H688)
  isopentenyl diphosphate = dimethylallyl diphosphate [RHEA:23284]
